Polypeptide chain elongation in Spirochaeta africana DSM 8902

Class: Protein biosynthesis. Proteins placed by automatic annotation (unreviewed entries).

Other members. Genes: efp (Spiaf_2564, H9UM51)
